Lipopolysaccharide biosynthesis in Sphingobacterium deserti

Class: Bacterial outer membrane biogenesis. Proteins placed by automatic annotation (unreviewed entries).

Member: 3-deoxy-8-phosphooctulonate synthase (EC 2.5.1.55). Genes: DI53_3200 (A0A0B8T2C8)
  D-arabinose 5-phosphate + phosphoenolpyruvate + H2O = 3-deoxy-alpha-D-manno-2-octulosonate-8-phosphate + phosphate [RHEA:14053]
